Organism: Calamus simplicifolius
Source: MapMan bin assignment (PLAZA 5.0)

Genes assigned to this bin (1):
- CALSI_Maker00002438

MapMan bin: Coenzyme metabolism > FMN/FAD biosynthesis > lumazine synthase (RibE)
Identifier: 7.10.7
Parent bin: Coenzyme metabolism > FMN/FAD biosynthesis
